EMBL GEMs Bacillus acidiceler DSM 18954: Nucleotide Salvage Pathway
Organism: Bacillus acidiceler DSM 18954
106 reactions and 59 genes.
The model file names no subsystems; reactions are grouped by the subsystem or pathway that their identifiers have in BiGG, VMH, KEGG or MetaCyc, so a group may be only a fragment of its pathway.

1. Adenylate kinase (ADK1), EC 2.7.4.3
   AMP + ATP <=> 2 ADP  (cytosol)
   Genes: B6K90_RS20515

2. ATP amine hydrolysis (spontaneous) (ATPHs), EC 3.5.4.18
   ATP + H+ + H2O => ITP + Ammonium  (cytosol)
   Genes: none (spontaneous)

3. Nucleoside-triphosphatase (ITP) (NTP10), EC 3.6.1.5
   H2O + ITP => H+ + IDP + Phosphate  (cytosol)
   Genes: rsgA or B6K90_RS14790

4. Nucleoside triphosphate pyrophosphorylase (itp) (NTPP9), EC 3.6.1.8
   H2O + ITP => H+ + IMP + Diphosphate  (cytosol)
   Genes: B6K90_RS19290 or yabN

5. Cytosine deaminase (CSND), EC 3.5.4.1
   Cytosine + H+ + H2O => Ammonium + Uracil  (cytosol)
   Genes: B6K90_RS15860

6. Deoxyuridine phosphorylase (DURIPP), EC 2.4.2.4
   Deoxyuridine + Phosphate <=> 2-Deoxy-D-ribose 1-phosphate + Uracil  (cytosol)
   Genes: B6K90_RS01440 or deoD or B6K90_RS10140

7. Purine-nucleoside phosphorylase (Deoxyadenosine) (PUNP2), EC 2.4.2.1
   Deoxyadenosine + Phosphate <=> 2-Deoxy-D-ribose 1-phosphate + Adenine  (cytosol)
   Genes: B6K90_RS01445 or deoD or B6K90_RS10140 or deoD

8. Purine-nucleoside phosphorylase (Deoxyguanosine) (PUNP4), EC 2.4.2.4
   Deoxyguanosine + Phosphate <=> 2-Deoxy-D-ribose 1-phosphate + Guanine  (cytosol)
   Genes: B6K90_RS01445 or B6K90_RS10140 or deoD

9. Purine-nucleoside phosphorylase (Deoxyinosine) (PUNP6), EC 2.4.2.4
   Deoxyinosine + Phosphate <=> 2-Deoxy-D-ribose 1-phosphate + Hypoxanthine  (cytosol)
   Genes: B6K90_RS01445 or B6K90_RS10140 or deoD

10. Thymidine phosphorylase (TMDPP), EC 2.4.2.4
   Phosphate + Thymidine <=> 2-Deoxy-D-ribose 1-phosphate + Thymine  (cytosol)
   Genes: B6K90_RS01440

11. Hypoxanthine dehydrogenase (HXAND), EC 1.17.1.4
   H2O + Hypoxanthine + NAD+ => H+ + NADH + Xanthine  (cytosol)
   Genes: B6K90_RS17295 or B6K90_RS17300 or (B6K90_RS22150 and B6K90_RS22155 and B6K90_RS22160)

12. Purine-nucleoside phosphorylase (Xanthosine) (PUNP7), EC 2.4.2.1
   Phosphate + Xanthosine <=> Alpha-D-Ribose 1-phosphate + Xanthine  (cytosol)
   Genes: B6K90_RS01445 or B6K90_RS10140 or deoD

13. Purine-nucleoside phosphorylase (Adenosine) (PUNP1), EC 2.4.2.1
   Adenosine + Phosphate <=> Adenine + Alpha-D-Ribose 1-phosphate  (cytosol)
   Genes: B6K90_RS01445 or deoD or B6K90_RS10140 or deoD

14. Adenine deaminase (ADD), EC 3.5.4.2
   Adenine + H+ + H2O => Hypoxanthine + Ammonium  (cytosol)
   Genes: ade or B6K90_RS17205

15. Hypoxanthine phosphoribosyltransferase (Hypoxanthine) (HXPRT), EC 2.4.2.8
   Hypoxanthine + 5-Phospho-alpha-D-ribose 1-diphosphate => IMP + Diphosphate  (cytosol)
   Genes: hpt or hpt

16. Purine-nucleoside phosphorylase (Inosine) (PUNP5), EC 2.4.2.15
   Inosine + Phosphate <=> Hypoxanthine + Alpha-D-Ribose 1-phosphate  (cytosol)
   Genes: B6K90_RS01445 or B6K90_RS10140 or deoD

17. Purine-nucleoside phosphorylase (Guanosine) (PUNP3), EC 2.4.2.15
   Guanosine + Phosphate <=> Guanine + Alpha-D-Ribose 1-phosphate  (cytosol)
   Genes: B6K90_RS01445 or B6K90_RS10140 or deoD

18. Guanine deaminase (GUAD), EC 3.5.4.3
   Guanine + H+ + H2O => Ammonium + Xanthine  (cytosol)
   Genes: B6K90_RS05315

19. Xanthine dehydrogenase (XAND), EC 1.17.1.4
   H2O + NAD+ + Xanthine => H+ + NADH + Urate  (cytosol)
   Genes: B6K90_RS17295 or B6K90_RS17300 or (B6K90_RS22150 and B6K90_RS22155 and B6K90_RS22160)

20. Xanthine phosphoribosyltransferase (XPPT), EC 2.4.2.8
   5-Phospho-alpha-D-ribose 1-diphosphate + Xanthine => Diphosphate + Xanthosine 5'-phosphate  (cytosol)
   Genes: purR or B6K90_RS13135

21. 5'-nucleotidase (XMP) (NTD10), EC 3.1.3.5
   H2O + Xanthosine 5'-phosphate => Phosphate + Xanthosine  (cytosol)
   Genes: B6K90_RS06705

22. Xanthosine hydrolase (XTSNH), EC 3.2.2.1
   H2O + Xanthosine => D-Ribose + Xanthine  (cytosol)
   Genes: B6K90_RS05235

23. Guanine phosphoribosyltransferase (GUAPRT), EC 2.4.2.8
   Guanine + 5-Phospho-alpha-D-ribose 1-diphosphate => GMP + Diphosphate  (cytosol)
   Genes: hpt or B6K90_RS15385 or hpt

24. Guanylate kinase (GMP:ATP) (GK1), EC 2.7.4.8
   ATP + GMP <=> ADP + GDP  (cytosol)
   Genes: gmk

25. 5'-nucleotidase (GMP) (NTD9), EC 3.1.3.5
   GMP + H2O => Guanosine + Phosphate  (cytosol)
   Genes: B6K90_RS06705

26. Pyrimidine-nucleoside phosphorylase (uracil) (PYNP2r), EC 2.4.2.3
   Phosphate + Uridine <=> Alpha-D-Ribose 1-phosphate + Uracil  (cytosol)
   Genes: B6K90_RS01440

27. Pyrimidine oxygenase (PYROX)
   H+ + NADH + O2 + Uracil => NAD+ + Ureidoacrylate peracid  (cytosol)

28. Peroxyureidoacrylate hydrolase (URACPAH), EC 3.5.1.110
   H2O + Ureidoacrylate peracid => Carbamate + H+ + Peroxyaminoacrylate  (cytosol)
   Genes: B6K90_RS23050

29. Carbamate deaminase (CBMD), EC 4.2.1.104
   Carbamate + 2 H+ => CO2 + Ammonium  (cytosol)
   Genes: none (spontaneous)

30. Peroxyaminoacrylate reductase (POAACR)
   NADH + Peroxyaminoacrylate => 3-Aminoacrylate + H2O + NAD+  (cytosol)
   Genes: B6K90_RS21510

31. 3-aminoacrylate hydrolase (3AMACHYD), EC 3.5.1.-
   3-Aminoacrylate + H+ + H2O => Malonate semialdehyde + Ammonium  (cytosol)
   Genes: B6K90_RS04815

32. Uracil phosphoribosyltransferase (UPPRT), EC 2.4.2.9
   5-Phospho-alpha-D-ribose 1-diphosphate + Uracil => Diphosphate + UMP  (cytosol)
   Genes: upp or pyrR

33. 5'-nucleotidase (UMP) (NTD2), EC 3.1.3.5
   H2O + UMP => Phosphate + Uridine  (cytosol)
   Genes: B6K90_RS06705 or B6K90_RS09015

34. Uridine kinase  ATPUridine (URIK1), EC 2.7.1.48
   ATP + Uridine => ADP + H+ + UMP  (cytosol)
   Genes: udk or B6K90_RS05490

35. UMP kinase (UMPK), EC 2.7.4.4
   ATP + UMP <=> ADP + UDP  (cytosol)
   Genes: pyrH or cmk

36. Uridine kinase (GTP:Uridine) (URIK2), EC 2.7.1.48
   GTP + Uridine => GDP + H+ + UMP  (cytosol)
   Genes: udk or B6K90_RS05490

37. Adenine phosphoribosyltransferase (ADPT), EC 2.4.2.8
   Adenine + 5-Phospho-alpha-D-ribose 1-diphosphate => AMP + Diphosphate  (cytosol)
   Genes: B6K90_RS15385

38. Cytidylate kinase (CMP) (CYTK1), EC 2.7.4.25
   ATP + CMP <=> ADP + CDP  (cytosol)
   Genes: cmk

39. Nucleoside-diphosphate kinase (ATP:CDP) (NDPK3), EC 2.7.4.6
   ATP + CDP <=> ADP + CTP  (cytosol)
   Genes: ndk

40. Nucleoside-triphosphatase (CTP) (NTP5), EC 3.6.1.5
   CTP + H2O => CDP + H+ + Phosphate  (cytosol)
   Genes: rsgA

41. Ribonucleoside-diphosphate reductase (CDP) (RNDR3), EC 1.17.4.1
   CDP + Reduced thioredoxin => DCDP + H2O + Oxidized thioredoxin  (cytosol)
   Genes: B6K90_RS04350 or WP_088014123.1

42. Cytidylate kinase (dCMP) (CYTK2), EC 2.7.4.25
   ATP + DCMP <=> ADP + DCDP  (cytosol)
   Genes: cmk

43. Nucleoside-diphosphate kinase (ATP:dCDP) (NDPK7), EC 2.7.4.6
   ATP + DCDP <=> ADP + DCTP  (cytosol)
   Genes: ndk

44. Nucleoside triphosphate pyrophosphorylase (dctp) (NTPP3), EC 3.6.1.65
   DCTP + H2O => DCMP + H+ + Diphosphate  (cytosol)
   Genes: mutT or B6K90_RS05480 or B6K90_RS08620 or B6K90_RS19775 or yabN or B6K90_RS22575

45. 5'-nucleotidase (dCMP) (NTD3), EC 3.1.3.89
   DCMP + H2O => Deoxycytidine + Phosphate  (cytosol)
   Genes: B6K90_RS06705

46. Deoxycytidine deaminase (DCYTD), EC 3.5.4.5
   Deoxycytidine + H+ + H2O => Deoxyuridine + Ammonium  (cytosol)
   Genes: B6K90_RS02885

47. Deoxyuridine kinase (ATP:Deoxyuridine) (DURIK1), EC 2.7.1.21
   ATP + Deoxyuridine => ADP + DUMP + H+  (cytosol)
   Genes: B6K90_RS09825

48. 5'-nucleotidase (dUMP) (NTD1), EC 3.1.3.89
   DUMP + H2O => Deoxyuridine + Phosphate  (cytosol)
   Genes: B6K90_RS06705 or B6K90_RS09015

49. Thymidylate synthase (TMDS), EC 2.1.1.45
   DUMP + 5,10-Methylenetetrahydrofolate => 7,8-Dihydrofolate + DTMP  (cytosol)
   Genes: B6K90_RS00540 or B6K90_RS06715

50. DTMP kinase (DTMPK), EC 2.7.4.9
   ATP + DTMP <=> ADP + DTDP  (cytosol)
   Genes: tmk

51. Nucleoside-diphosphate kinase (ATP:dTDP) (NDPK4), EC 2.7.4.6
   ATP + DTDP <=> ADP + DTTP  (cytosol)
   Genes: ndk

52. Nucleoside triphosphate pyrophosphorylase (dttp) (NTPP7), EC 3.6.1.19
   DTTP + H2O => DTMP + H+ + Diphosphate  (cytosol)
   Genes: B6K90_RS05480 or yabN

53. 5'-nucleotidase (dTMP) (NTD5), EC 3.1.3.89
   DTMP + H2O => Phosphate + Thymidine  (cytosol)
   Genes: B6K90_RS06705 or B6K90_RS09015

54. Thymidine kinase (ATP:thymidine) (TMDK1), EC 2.7.1.21
   ATP + Thymidine => ADP + DTMP + H+  (cytosol)
   Genes: B6K90_RS09825

55. Uridylate kinase (dUMP) (URIDK2r), EC 2.7.4.9
   ATP + DUMP <=> ADP + DUDP  (cytosol)
   Genes: pyrH or cmk or tmk

56. Nucleoside-diphosphate kinase (ATP:dUDP) (NDPK6), EC 2.7.4.6
   ATP + DUDP <=> ADP + DUTP  (cytosol)
   Genes: ndk

57. DUTP diphosphatase (DUTPDP), EC 3.6.1.23
   DUTP + H2O => DUMP + H+ + Diphosphate  (cytosol)
   Genes: WP_088011604.1 or B6K90_RS05480

58. Nucleoside triphosphate pyrophosphorylase (ctp) (NTPP4), EC 3.6.1.8
   CTP + H2O => CMP + H+ + Diphosphate  (cytosol)
   Genes: mutT or B6K90_RS08620 or B6K90_RS19775 or yabN or B6K90_RS22575

59. Ribonucleoside triphosphate reductase  CTP (RNTR3), EC 1.17.4.2
   CTP + Reduced thioredoxin => DCTP + H2O + Oxidized thioredoxin  (cytosol)
   Genes: B6K90_RS00290

60. Diguanylate cyclase (DGUNC)
   2 GTP => 2 Diphosphate + Cyclic diguanosine monophosphate  (cytosol)
   Genes: B6K90_RS00055 or B6K90_RS01195 or B6K90_RS18410 or B6K90_RS19410

61. GTP amine hydrolysis (spontaneous) (GTPHs)
   GTP + H+ + H2O => Ammonium + XTP  (cytosol)
   Genes: none (spontaneous)

62. Nucleoside triphosphate pyrophosphorylase (xtp) (NTPP11), EC 3.6.1.66
   H2O + XTP => H+ + Diphosphate + Xanthosine 5'-phosphate  (cytosol)
   Genes: B6K90_RS19290

63. Inosine hydrolase (INSH), EC 3.2.2.8
   H2O + Inosine => Hypoxanthine + D-Ribose  (cytosol)
   Genes: B6K90_RS05235

64. Linear diguanylate phosphodiesterase (LDGUNPD)
   H2O + 5-Phosphoguanylyl(3->5)guanosine => 2 GMP + H+  (cytosol)

65. Nucleoside-diphosphate kinase (ATP:GDP) (NDPK1), EC 2.7.4.6
   ATP + GDP <=> ADP + GTP  (cytosol)
   Genes: ndk

66. Nucleoside-diphosphate kinase (ATP:UDP) (NDPK2), EC 2.7.4.6
   ATP + UDP <=> ADP + UTP  (cytosol)
   Genes: ndk

67. Nucleoside triphosphate pyrophosphorylase (utp) (NTPP8), EC 3.6.1.8
   H2O + UTP => H+ + Diphosphate + UMP  (cytosol)
   Genes: yabN

68. Ribonucleoside triphosphate reductase  UTP (RNTR4), EC 1.17.4.2
   Reduced thioredoxin + UTP => DUTP + H2O + Oxidized thioredoxin  (cytosol)
   Genes: B6K90_RS00290

69. Nicotinate-nucleotide adenylyltransferase (NNATr), EC 2.7.7.18
   ATP + H+ + Nicotinate D-ribonucleotide <=> Deamino-NAD+ + Diphosphate  (cytosol)
   Genes: nadD

70. 5'-nucleotidase (XMP) (NTD10pp), EC 3.1.3.5
   H2O + Xanthosine 5'-phosphate => Phosphate + Xanthosine  (periplasm)
   Genes: B6K90_RS02540

71. 5'-nucleotidase (IMP) (NTD11pp), EC 3.1.3.5
   H2O + IMP => Inosine + Phosphate  (periplasm)
   Genes: B6K90_RS02540

72. 5'-nucleotidase (UMP) (NTD2pp), EC 3.1.3.5
   H2O + UMP => Phosphate + Uridine  (periplasm)
   Genes: B6K90_RS02540

73. 5'-nucleotidase (dCMP) (NTD3pp), EC 3.1.3.89
   DCMP + H2O => Deoxycytidine + Phosphate  (periplasm)
   Genes: B6K90_RS02540

74. 5'-nucleotidase (CMP) (NTD4), EC 3.1.3.91
   CMP + H2O => Cytidine + Phosphate  (cytosol)
   Genes: B6K90_RS06705

75. Cytidine deaminase (CYTD), EC 3.5.4.5
   Cytidine + H+ + H2O => Ammonium + Uridine  (cytosol)
   Genes: B6K90_RS02885

76. ATP:cytidine 5'-phosphotransferase (CYTDK1), EC 2.7.1.48
   ATP + Cytidine => ADP + CMP + H+  (cytosol)
   Genes: udk

77. Cytidine kinase (GTP) (CYTDK2), EC 2.7.1.48
   Cytidine + GTP => CMP + GDP + H+  (cytosol)
   Genes: udk or B6K90_RS05490

78. 5'-nucleotidase (CMP) (NTD4pp), EC 3.1.3.91
   CMP + H2O => Cytidine + Phosphate  (periplasm)
   Genes: B6K90_RS02540

79. 5'-nucleotidase (dTMP) (NTD5pp), EC 3.1.3.89
   DTMP + H2O => Phosphate + Thymidine  (periplasm)
   Genes: B6K90_RS02540

80. 5'-nucleotidase (dAMP) (NTD6pp), EC 3.1.3.89
   DAMP + H2O => Deoxyadenosine + Phosphate  (periplasm)
   Genes: B6K90_RS02540

81. 5'-nucleotidase (AMP) (NTD7), EC 3.1.3.5
   AMP + H2O => Adenosine + Phosphate  (cytosol)
   Genes: B6K90_RS06705

82. Adenosine kinase (ADNK1), EC 2.7.1.74
   Adenosine + ATP => ADP + AMP + H+  (cytosol)
   Genes: B6K90_RS23040

83. 5'-nucleotidase (AMP) (NTD7pp), EC 3.1.3.5
   AMP + H2O => Adenosine + Phosphate  (periplasm)
   Genes: B6K90_RS02540

84. 5'-nucleotidase (dGMP) (NTD8pp), EC 3.1.3.89
   DGMP + H2O => Deoxyguanosine + Phosphate  (periplasm)
   Genes: B6K90_RS02540

85. 5'-nucleotidase (GMP) (NTD9pp), EC 3.1.3.5
   GMP + H2O => Guanosine + Phosphate  (periplasm)
   Genes: B6K90_RS02540

86. Nucleoside-triphosphatase (GTP) (NTP3), EC 3.6.5.6
   GTP + H2O => GDP + H+ + Phosphate  (cytosol)
   Genes: rsgA

87. Nucleoside triphosphate pyrophosphorylase (gtp) (NTPP2), EC 3.6.1.8
   GTP + H2O => GMP + H+ + Diphosphate  (cytosol)
   Genes: mutT or yabN

88. Nucleoside triphosphate pyrophosphorylase (atp) (NTPP6), EC 3.6.1.8
   ATP + H2O => AMP + H+ + Diphosphate  (cytosol)
   Genes: yabN

89. Nucleoside triphosphate tripolyhydrolase (NTPTP2)
   GTP + H2O => Guanosine + Inorganic triphosphate  (cytosol)
   Genes: B6K90_RS08395

90. Ribonucleoside-diphosphate reductase (ADP) (RNDR1), EC 1.17.4.1
   ADP + Reduced thioredoxin => DADP + H2O + Oxidized thioredoxin  (cytosol)
   Genes: B6K90_RS04350 or WP_088014123.1

91. Deoxyadenylate kinase (DADK), EC 2.7.4.3
   ATP + DAMP <=> ADP + DADP  (cytosol)
   Genes: B6K90_RS00925 or B6K90_RS20515

92. Nucleoside-diphosphate kinase (ATP:dADP) (NDPK8), EC 2.7.4.6
   ATP + DADP <=> ADP + DATP  (cytosol)
   Genes: ndk

93. DATP amine hydrolysis (spontaneous) (DATPHs)
   DATP + H+ + H2O => DITP + Ammonium  (cytosol)
   Genes: none (spontaneous)

94. Nucleoside triphosphate pyrophosphorylase (ditp) (NTPP10), EC 3.6.1.66
   DITP + H2O => DIMP + H+ + Diphosphate  (cytosol)
   Genes: B6K90_RS19290 or yabN

95. 5'-nucleotidase (dIMP) (NTD12)
   DIMP + H2O => Deoxyinosine + Phosphate  (cytosol)

96. Nucleoside triphosphate pyrophosphorylase (datp) (NTPP5), EC 3.6.1.19
   DATP + H2O => DAMP + H+ + Diphosphate  (cytosol)
   Genes: yabN

97. 5'-nucleotidase (dAMP) (NTD6), EC 3.1.3.89
   DAMP + H2O => Deoxyadenosine + Phosphate  (cytosol)
   Genes: B6K90_RS06705

98. Ribonucleoside-diphosphate reductase (GDP) (RNDR2), EC 1.17.4.1
   GDP + Reduced thioredoxin => DGDP + H2O + Oxidized thioredoxin  (cytosol)
   Genes: B6K90_RS04350 or WP_088014123.1

99. Deoxyguanylate kinase (dGMP:ATP) (DGK1), EC 2.7.4.8
   ATP + DGMP <=> ADP + DGDP  (cytosol)
   Genes: gmk

100. Nucleoside-diphosphate kinase (ATP:dGDP) (NDPK5), EC 2.7.4.6
   ATP + DGDP <=> ADP + DGTP  (cytosol)
   Genes: ndk

101. Nucleoside triphosphate pyrophosphorylase (dgtp) (NTPP1), EC 3.6.1.19
   DGTP + H2O => DGMP + H+ + Diphosphate  (cytosol)
   Genes: mutT or yabN

102. 5'-nucleotidase (dGMP) (NTD8), EC 3.1.3.89
   DGMP + H2O => Deoxyguanosine + Phosphate  (cytosol)
   Genes: B6K90_RS06705

103. Nucleoside triphosphate tripolyhydrolase (NTPTP1), EC 3.1.5.1
   DGTP + H2O => Deoxyguanosine + Inorganic triphosphate  (cytosol)
   Genes: B6K90_RS08395

104. Ribonucleoside-diphosphate reductase (UDP) (RNDR4), EC 1.17.4.1
   Reduced thioredoxin + UDP => DUDP + H2O + Oxidized thioredoxin  (cytosol)
   Genes: B6K90_RS04350 or WP_088014123.1

105. Ribonucleoside triphosphate reductase  ATP (RNTR1), EC 1.17.4.2
   ATP + Reduced thioredoxin => DATP + H2O + Oxidized thioredoxin  (cytosol)
   Genes: B6K90_RS00290

106. Ribonucleoside triphosphate reductase  GTP (RNTR2), EC 1.17.4.2
   GTP + Reduced thioredoxin => DGTP + H2O + Oxidized thioredoxin  (cytosol)
   Genes: B6K90_RS00290